Organism: Anaeroplasma bactoclasticum. Proteins placed by automatic annotation (unreviewed entries).

Sub-pathway: L-leucine from 3-methyl-2-oxobutanoate
Step 1 of 4: 2-isopropylmalate synthase (EC 2.3.3.13). Genes: leuA (EI71_01101, A0A397S0T7)
  3-methyl-2-oxobutanoate + acetyl-CoA + H2O = (2S)-2-isopropylmalate + CoA + H(+) [RHEA:21524]
Step 2 of 4: 3-isopropylmalate dehydratase (EC 4.2.1.33). Genes: leuD (EI71_01097, A0A397RN81), leuC (EI71_01096, A0A397RTQ1)
  (2R,3S)-3-isopropylmalate = (2S)-2-isopropylmalate [RHEA:32287]
Step 3 of 4: 3-isopropylmalate dehydrogenase (EC 1.1.1.85). Genes: leuB (EI71_01098, A0A397RZM8)
  (2R,3S)-3-isopropylmalate + NAD(+) = 4-methyl-2-oxopentanoate + CO2 + NADH [RHEA:32271]
Step 4 of 4: branched-chain-amino-acid transaminase (EC 2.6.1.42). Genes: EI71_01540 (A0A397RND3)
  L-isoleucine + 2-oxoglutarate = (S)-3-methyl-2-oxopentanoate + L-glutamate [RHEA:24801]
  L-valine + 2-oxoglutarate = 3-methyl-2-oxobutanoate + L-glutamate [RHEA:24813]
  L-leucine + 2-oxoglutarate = 4-methyl-2-oxopentanoate + L-glutamate [RHEA:18321]

Pathway: L-leucine biosynthesis (amino-acid biosynthesis) in Anaeroplasma bactoclasticum.
